Cholesterol biosynthesis in Oreochromis niloticus

Class: Steroid biosynthesis. Proteins placed by automatic annotation (unreviewed entries).

Member: Delta(14)-sterol reductase (EC 1.3.1.70). Genes: lbr (I3JZS4), tm7sf2 (A0A669BEX8)
  4,4-dimethyl-5alpha-cholesta-8,24-dien-3beta-ol + NADP(+) = 4,4-dimethyl-5alpha-cholesta-8,14,24-trien-3beta-ol + NADPH + H(+) [RHEA:18561]
  5alpha-cholest-8,14-dien-3beta-ol + NADPH + H(+) = 5alpha-cholest-8-en-3beta-ol + NADP(+) [RHEA:46456]
  4,4-dimethyl-8,14-cholestadien-3beta-ol + NADPH + H(+) = 4,4-dimethyl-5alpha-cholest-8-en-3beta-ol + NADP(+) [RHEA:46812]
Member: diphosphomevalonate decarboxylase (EC 4.1.1.33). Genes: mvda (I3JE32)
  (R)-5-diphosphomevalonate + ATP = isopentenyl diphosphate + ADP + CO2 + phosphate [RHEA:23732]
Member: 7-dehydrocholesterol reductase (EC 1.3.1.21). Genes: dhcr7 (I3J573)
  cholesterol + NADP(+) = 7-dehydrocholesterol + NADPH + H(+) [RHEA:23984]
  7-dehydrodesmosterol + NADPH + H(+) = desmosterol + NADP(+) [RHEA:46740]
Member: Delta(14)-sterol reductase (EC 1.3.1.70). Genes: tm7sf2 (A0A669E8J7)
  5alpha-cholest-8,14-dien-3beta-ol + NADPH + H(+) = 5alpha-cholest-8-en-3beta-ol + NADP(+) [RHEA:46456]
  4,4-dimethyl-5alpha-cholesta-8,24-dien-3beta-ol + NADP(+) = 4,4-dimethyl-5alpha-cholesta-8,14,24-trien-3beta-ol + NADPH + H(+) [RHEA:18561]
  4,4-dimethyl-8,14-cholestadien-3beta-ol + NADPH + H(+) = 4,4-dimethyl-5alpha-cholest-8-en-3beta-ol + NADP(+) [RHEA:46812]
Member: Delta(14)-sterol reductase (EC 1.3.1.70). Genes: tm7sf2 (I3J008)
  5alpha-cholest-8,14-dien-3beta-ol + NADPH + H(+) = 5alpha-cholest-8-en-3beta-ol + NADP(+) [RHEA:46456]
  4,4-dimethyl-8,14-cholestadien-3beta-ol + NADPH + H(+) = 4,4-dimethyl-5alpha-cholest-8-en-3beta-ol + NADP(+) [RHEA:46812]
  4,4-dimethyl-5alpha-cholesta-8,24-dien-3beta-ol + NADP(+) = 4,4-dimethyl-5alpha-cholesta-8,14,24-trien-3beta-ol + NADPH + H(+) [RHEA:18561]
Member: Delta(14)-sterol reductase (EC 1.3.1.70). Genes: lbr (A0A669CWK8), tm7sf2 (A0A669D965)
  4,4-dimethyl-8,14-cholestadien-3beta-ol + NADPH + H(+) = 4,4-dimethyl-5alpha-cholest-8-en-3beta-ol + NADP(+) [RHEA:46812]
  4,4-dimethyl-5alpha-cholesta-8,24-dien-3beta-ol + NADP(+) = 4,4-dimethyl-5alpha-cholesta-8,14,24-trien-3beta-ol + NADPH + H(+) [RHEA:18561]
  5alpha-cholest-8,14-dien-3beta-ol + NADPH + H(+) = 5alpha-cholest-8-en-3beta-ol + NADP(+) [RHEA:46456]
Member: Delta(14)-sterol reductase (EC 1.3.1.70). Genes: lbr (A0A669B398)
  4,4-dimethyl-8,14-cholestadien-3beta-ol + NADPH + H(+) = 4,4-dimethyl-5alpha-cholest-8-en-3beta-ol + NADP(+) [RHEA:46812]
  5alpha-cholest-8,14-dien-3beta-ol + NADPH + H(+) = 5alpha-cholest-8-en-3beta-ol + NADP(+) [RHEA:46456]
  4,4-dimethyl-5alpha-cholesta-8,24-dien-3beta-ol + NADP(+) = 4,4-dimethyl-5alpha-cholesta-8,14,24-trien-3beta-ol + NADPH + H(+) [RHEA:18561]
